Organism: Panicum hallii
Source: PhalliiCyc enzyme list, placed on PMN pathways by enzyme name (computationally predicted pathway/genome database)

Reactions in order:
1. H+ + H2O + cytidine => uridine + ammonium (EC 3.5.4.5)
   enzyme: cytidine deaminase, encoded by Pahal.5G184100
2. uridine + H2O => D-ribofuranose + uracil (EC 3.2.2.3)
   enzyme: uridine nucleosidase, encoded by Pahal.6G301900, Pahal.4G057550

Genes (3): Pahal.5G184100, Pahal.6G301900, Pahal.4G057550

Pathway name: pyrimidine ribonucleosides salvage II

Identifier: PWY-6556
Pathway class: Pyrimidine Nucleotide Salvage; Pyrimidine Ribonucleoside Degradation
Part of: superpathway of pyrimidine ribonucleosides salvage
Evidence in the reference record: experimental

Summary (from the reference record of this pathway):
In plants, the pyrimidine nucleoside cytidine is first deaminated by cytidine deaminase to uridine [PMID 10024464, 10469156]. Uridine, also a pyrimidine nucleoside, is hydrolyzed by uridine nucleosidase to free the pyrimidine base uracil by removal of the sugar ribose group [PMID 19293370]. Both uracil and uridine can be scavenged to pyrimidine nucleotide via a salvage pathway. Alternatively, uracil can be further degraded to beta-alanine by releasing NH3 and CO2 in a three step reductive pathway (uracil degradation II (reductive)). Beta-alanine is a precursor of pentothenate and coenzyme A. In contrast, in E. coli and mammals, uridine is converted by uridine phosphorylase to the free uracil base and a phosphorylated ribose (pyrimidine ribonucleosides degradation I).
